Pathway: Pyrimidine metabolism - Lotus japonicus
KEGG pathway lja00240
Organism: Lotus japonicus (Eukaryotes > Plants > Eudicots > Pea family)
Projected from a reference pathway through KEGG orthologs, so not all of it need apply to this organism.
Class: Metabolism > Nucleotide metabolism

## Pyrimidine degradation, uracil => beta-alanine, thymine => 3-aminoisobutanoate (module M00046, complete in this genome)
Step 1: Uracil <=> 5,6-Dihydrouracil. 5,6-Dihydrouracil + NADP+ <=> Uracil + NADPH + H+ (R00978, EC 1.3.1.2). Catalysed by dihydropyrimidine dehydrogenase (NADP+): Lj2g3v0658080.1, Lj2g3v0658080.2.
Step 2: 5,6-Dihydrouracil <=> 3-Ureidopropionate. 5,6-Dihydrouracil + H2O <=> 3-Ureidopropionate (R02269, EC 3.5.2.2). Catalysed by dihydropyrimidinase: Lj2g3v3021710.1, Lj2g3v3022760.1.
Step 3: 3-Ureidopropionate => beta-Alanine. 3-Ureidopropionate + H2O <=> beta-Alanine + CO2 + Ammonia (R00905, EC 3.5.1.6). Catalysed by beta-ureidopropionase: Lj4g3v0385850.1.
Step 4: New starting compound: Thymine <=> (R)-5,6-Dihydrothymine. (R)-5,6-Dihydrothymine + NADP+ <=> Thymine + NADPH + H+ (R01415, EC 1.3.1.2). Catalysed by dihydropyrimidine dehydrogenase (NADP+): Lj2g3v0658080.1, Lj2g3v0658080.2.
Step 5: (R)-5,6-Dihydrothymine <=> (R)-3-Ureidoisobutyrate. (R)-5,6-Dihydrothymine + H2O <=> (R)-3-Ureidoisobutyrate (R03055, EC 3.5.2.2). Catalysed by dihydropyrimidinase: Lj2g3v3021710.1, Lj2g3v3022760.1.
Step 6: (R)-3-Ureidoisobutyrate => (R)-3-Amino-2-methylpropanoate. (R)-3-Ureidoisobutyrate + H2O <=> (R)-3-Amino-2-methylpropanoate + CO2 + Ammonia (R04666, EC 3.5.1.6). Catalysed by beta-ureidopropionase: Lj4g3v0385850.1.

## Pyrimidine deoxyribonucleotide biosynthesis, UDP => dTTP (module M00938, complete in this genome)
Step 1: UDP => dUDP. dUDP + Thioredoxin disulfide + H2O <=> Thioredoxin + UDP (R02018, EC 1.17.4.1). Catalysed by ribonucleoside-diphosphate reductase subunit M1: Lj1g3v1222710.1, Lj4g3v2775590.1; ribonucleoside-diphosphate reductase subunit M2: Lj0g3v0328799.1, Lj1g3v3631770.1, Lj4g3v2379450.1, Lj0g3v0056169.1, Lj1g3v3835520.1.
Step 2: dUDP <=> dUTP. ATP + dUDP <=> ADP + dUTP (R02331, EC 2.7.4.6). Catalysed by nucleoside-diphosphate kinase: Lj0g3v0046959.1, Lj2g3v2088270.1, Lj4g3v1389120.1, Lj0g3v0315449.1, Lj4g3v3003910.1.
Step 3: dUTP => dUMP. dUTP + H2O <=> dUMP + Diphosphate (R02100, EC 3.6.1.23). Catalysed by dUTP diphosphatase: Lj1g3v2157670.1, Lj0g3v0209179.1, Lj0g3v0209179.2.
Step 4: dUMP => dTMP. dUMP + 5,10-Methylenetetrahydrofolate <=> Dihydrofolate + dTMP (R02101, EC 2.1.1.45). Catalysed by dihydrofolate reductase / thymidylate synthase: Lj1g3v3381400.1, Lj1g3v3381400.2, Lj3g3v3363560.1.
Step 5: dTMP => dTDP. ATP + dTMP <=> ADP + dTDP (R02094, EC 2.7.4.9). Catalysed by dTMP kinase: Lj0g3v0036419.1, Lj5g3v1359430.1, Lj1g3v0886550.1.
Step 6: dTDP <=> dTTP. ATP + dTDP <=> ADP + dTTP (R02093, EC 2.7.4.6). Catalysed by nucleoside-diphosphate kinase: Lj0g3v0046959.1, Lj2g3v2088270.1, Lj4g3v1389120.1, Lj0g3v0315449.1, Lj4g3v3003910.1.

## Pyrimidine ribonucleotide biosynthesis, UMP => UDP/UTP,CDP/CTP (module M00052, complete in this genome)
Step 1: UMP <=> UDP. ATP + UMP <=> ADP + UDP (R00158, EC 2.7.4.14, 2.7.4.22). Catalysed by uridylate kinase: Lj1g3v1290360.1, Lj4g3v2754210.1; UMP-CMP kinase: Lj3g3v3751960.1, Lj3g3v3751960.2, Lj3g3v3751960.3, Lj3g3v0618170.1.
Step 2: UDP <=> UTP. ATP + UDP <=> ADP + UTP (R00156, EC 2.7.4.6). Catalysed by nucleoside-diphosphate kinase: Lj0g3v0046959.1, Lj2g3v2088270.1, Lj4g3v1389120.1, Lj0g3v0315449.1, Lj4g3v3003910.1.
Step 3: UTP => CTP. ATP + UTP + Ammonia <=> ADP + Orthophosphate + CTP (R00571, EC 6.3.4.2). Catalysed by CTP synthase: Lj3g3v0937760.1, Lj0g3v0281729.1, Lj0g3v0332949.1, Lj5g3v1601850.1, Lj5g3v1601850.2, Lj5g3v1601850.3. Alternatively: ATP + UTP + L-Glutamine + H2O <=> ADP + Orthophosphate + CTP + L-Glutamate (R00573, EC 6.3.4.2). Catalysed by CTP synthase: Lj3g3v0937760.1, Lj0g3v0281729.1, Lj0g3v0332949.1, Lj5g3v1601850.1, Lj5g3v1601850.2, Lj5g3v1601850.3.
Step 4: CTP <=> CDP. ATP + CDP <=> ADP + CTP (R00570, EC 2.7.4.6). Catalysed by nucleoside-diphosphate kinase: Lj0g3v0046959.1, Lj2g3v2088270.1, Lj4g3v1389120.1, Lj0g3v0315449.1, Lj4g3v3003910.1.

## Deoxyribonucleotide biosynthesis, ADP/GDP/CDP/UDP => dATP/dGTP/dCTP/dUTP (module M00053, complete in this genome)
Step 1: ADP => dADP. dADP + Thioredoxin disulfide + H2O <=> Thioredoxin + ADP (R02017, EC 1.17.4.1). Catalysed by ribonucleoside-diphosphate reductase subunit M1: Lj1g3v1222710.1, Lj4g3v2775590.1; ribonucleoside-diphosphate reductase subunit M2: Lj0g3v0328799.1, Lj1g3v3631770.1, Lj4g3v2379450.1, Lj0g3v0056169.1, Lj1g3v3835520.1.
Step 2: dADP => dATP. ATP + dADP <=> ADP + dATP (R01137, EC 2.7.4.6). Catalysed by nucleoside-diphosphate kinase: Lj0g3v0046959.1, Lj2g3v2088270.1, Lj4g3v1389120.1, Lj0g3v0315449.1, Lj4g3v3003910.1.
Step 3: New starting compound: GDP => dGDP. dGDP + Thioredoxin disulfide + H2O <=> GDP + Thioredoxin (R02019, EC 1.17.4.1). Catalysed by ribonucleoside-diphosphate reductase subunit M1: Lj1g3v1222710.1, Lj4g3v2775590.1; ribonucleoside-diphosphate reductase subunit M2: Lj0g3v0328799.1, Lj1g3v3631770.1, Lj4g3v2379450.1, Lj0g3v0056169.1, Lj1g3v3835520.1.
Step 4: dGDP => dGTP. ATP + dGDP <=> ADP + dGTP (R01857, EC 2.7.4.6). Catalysed by nucleoside-diphosphate kinase: Lj0g3v0046959.1, Lj2g3v2088270.1, Lj4g3v1389120.1, Lj0g3v0315449.1, Lj4g3v3003910.1.
Step 5: New starting compound: CDP => dCDP. dCDP + Thioredoxin disulfide + H2O <=> Thioredoxin + CDP (R02024, EC 1.17.4.1). Catalysed by ribonucleoside-diphosphate reductase subunit M1: Lj1g3v1222710.1, Lj4g3v2775590.1; ribonucleoside-diphosphate reductase subunit M2: Lj0g3v0328799.1, Lj1g3v3631770.1, Lj4g3v2379450.1, Lj0g3v0056169.1, Lj1g3v3835520.1.
Step 6: dCDP <=> dCTP. ATP + dCDP <=> ADP + dCTP (R02326, EC 2.7.4.6). Catalysed by nucleoside-diphosphate kinase: Lj0g3v0046959.1, Lj2g3v2088270.1, Lj4g3v1389120.1, Lj0g3v0315449.1, Lj4g3v3003910.1.
Step 7: New starting compound: UDP => dUDP. Reaction R02018 (Lj1g3v1222710.1, Lj4g3v2775590.1, Lj0g3v0328799.1, Lj1g3v3631770.1, Lj4g3v2379450.1, Lj0g3v0056169.1, Lj1g3v3835520.1), as in step 1 of module M00938.
Step 8: dUDP <=> dUTP. Reaction R02331 (Lj0g3v0046959.1, Lj2g3v2088270.1, Lj4g3v1389120.1, Lj0g3v0315449.1, Lj4g3v3003910.1), as in step 2 of module M00938.

## Further reactions
- L-Glutamine => Carbamoyl phosphate. 2 ATP + L-Glutamine + HCO3- + H2O <=> 2 ADP + Orthophosphate + L-Glutamate + Carbamoyl phosphate (R00575, EC 6.3.5.5). Catalysed by carbamoyl-phosphate synthase large subunit: Lj0g3v0077959.1; carbamoyl-phosphate synthase small subunit: Lj1g3v1276960.1, Lj1g3v1276960.2.
- Carbamoyl phosphate => N-Carbamoyl-L-aspartate. Carbamoyl phosphate + L-Aspartate <=> Orthophosphate + N-Carbamoyl-L-aspartate (R01397, EC 2.1.3.2). Catalysed by aspartate carbamoyltransferase catalytic subunit: Lj2g3v3188480.1, Lj2g3v3188480.2.
- N-Carbamoyl-L-aspartate <=> (S)-Dihydroorotate. (S)-Dihydroorotate + H2O <=> N-Carbamoyl-L-aspartate (R01993, EC 3.5.2.3). Catalysed by dihydroorotase: Lj0g3v0277589.2, Lj5g3v1351990.1, Lj5g3v1356080.1, Lj5g3v1356080.2, Lj0g3v0277589.1.
- (S)-Dihydroorotate <=> Orotate. (S)-Dihydroorotate + Quinone <=> Orotate + Hydroquinone (R01868, EC 1.3.5.2). Catalysed by dihydroorotate dehydrogenase: Lj1g3v4225520.1, Lj1g3v4225520.2.
- Orotate + 5-Phospho-alpha-D-ribose 1-diphosphate <=> Orotidine 5'-phosphate. Orotidine 5'-phosphate + Diphosphate <=> Orotate + 5-Phospho-alpha-D-ribose 1-diphosphate (R01870, EC 2.4.2.10). Catalysed by uridine monophosphate synthetase: Lj0g3v0145439.1, Lj0g3v0062759.1.
- Orotidine 5'-phosphate => UMP. Orotidine 5'-phosphate <=> UMP + CO2 (R00965, EC 4.1.1.23). Catalysed by uridine monophosphate synthetase: Lj0g3v0145439.1, Lj0g3v0062759.1.
- Uracil => UMP. UMP + Diphosphate <=> Uracil + 5-Phospho-alpha-D-ribose 1-diphosphate (R00966, EC 2.4.2.9). Catalysed by uracil phosphoribosyltransferase: Lj0g3v0169929.1, Lj0g3v0169929.2, Lj0g3v0169929.3.
- UMP => Uridine. UMP + H2O <=> Uridine + Orthophosphate (R00963, EC 3.1.3.5). Catalysed by 5'/3'-nucleotidase: Lj1g3v3905660.1, Lj1g3v0084840.1, Lj3g3v0323360.1.
- Uridine => UMP. ATP + Uridine <=> ADP + UMP (R00964, EC 2.7.1.48). Catalysed by uridine kinase: Lj2g3v3319240.1, Lj2g3v3319240.2, Lj2g3v3319240.3, Lj1g3v3834320.1, Lj1g3v3834320.2, Lj4g3v1388350.1, Lj4g3v1388350.2, Lj4g3v1388350.3, Lj5g3v0412360.1, Lj5g3v0412360.2, Lj2g3v1196760.1, Lj0g3v0350949.1, Lj2g3v1196760.2, Lj4g3v1748290.1, Lj4g3v1748290.2.
- Uracil <=> Pseudouridine 5'-phosphate. Uracil + D-Ribose 5-phosphate <=> Pseudouridine 5'-phosphate + H2O (R01055, EC 4.2.1.70). Catalysed by pseudouridylate synthase: Lj3g3v0461700.1.
- Uridine => UMP. UTP + Uridine <=> UDP + UMP (R00967). Catalysed by uridine kinase: Lj2g3v3319240.1, Lj2g3v3319240.2, Lj2g3v3319240.3, Lj1g3v3834320.1, Lj1g3v3834320.2, Lj4g3v1388350.1, Lj4g3v1388350.2, Lj4g3v1388350.3, Lj5g3v0412360.1, Lj5g3v0412360.2, Lj2g3v1196760.1, Lj0g3v0350949.1, Lj2g3v1196760.2, Lj4g3v1748290.1, Lj4g3v1748290.2.
- Uridine => UMP. GTP + Uridine <=> GDP + UMP (R00968, EC 2.7.1.48). Catalysed by uridine kinase: Lj2g3v3319240.1, Lj2g3v3319240.2, Lj2g3v3319240.3, Lj1g3v3834320.1, Lj1g3v3834320.2, Lj4g3v1388350.1, Lj4g3v1388350.2, Lj4g3v1388350.3, Lj5g3v0412360.1, Lj5g3v0412360.2, Lj2g3v1196760.1, Lj0g3v0350949.1, Lj2g3v1196760.2, Lj4g3v1748290.1, Lj4g3v1748290.2.
- Uridine => UMP. ITP + Uridine <=> IDP + UMP (R00970). Catalysed by uridine kinase: Lj2g3v3319240.1, Lj2g3v3319240.2, Lj2g3v3319240.3, Lj1g3v3834320.1, Lj1g3v3834320.2, Lj4g3v1388350.1, Lj4g3v1388350.2, Lj4g3v1388350.3, Lj5g3v0412360.1, Lj5g3v0412360.2, Lj2g3v1196760.1, Lj0g3v0350949.1, Lj2g3v1196760.2, Lj4g3v1748290.1, Lj4g3v1748290.2.
- Uridine => Uracil. Uridine + H2O <=> Uracil + D-Ribose (R01080, EC 3.2.2.3). Catalysed by uridine nucleosidase: Lj1g3v4714110.1.
- Uridine => UMP. dGTP + Uridine <=> dGDP + UMP (R01880). Catalysed by uridine kinase: Lj2g3v3319240.1, Lj2g3v3319240.2, Lj2g3v3319240.3, Lj1g3v3834320.1, Lj1g3v3834320.2, Lj4g3v1388350.1, Lj4g3v1388350.2, Lj4g3v1388350.3, Lj5g3v0412360.1, Lj5g3v0412360.2, Lj2g3v1196760.1, Lj0g3v0350949.1, Lj2g3v1196760.2, Lj4g3v1748290.1, Lj4g3v1748290.2.
- Uridine => UMP. dTTP + Uridine <=> dTDP + UMP (R02097). Catalysed by uridine kinase: Lj2g3v3319240.1, Lj2g3v3319240.2, Lj2g3v3319240.3, Lj1g3v3834320.1, Lj1g3v3834320.2, Lj4g3v1388350.1, Lj4g3v1388350.2, Lj4g3v1388350.3, Lj5g3v0412360.1, Lj5g3v0412360.2, Lj2g3v1196760.1, Lj0g3v0350949.1, Lj2g3v1196760.2, Lj4g3v1748290.1, Lj4g3v1748290.2.
- Uridine => UMP. dCTP + Uridine <=> dCDP + UMP (R02327). Catalysed by uridine kinase: Lj2g3v3319240.1, Lj2g3v3319240.2, Lj2g3v3319240.3, Lj1g3v3834320.1, Lj1g3v3834320.2, Lj4g3v1388350.1, Lj4g3v1388350.2, Lj4g3v1388350.3, Lj5g3v0412360.1, Lj5g3v0412360.2, Lj2g3v1196760.1, Lj0g3v0350949.1, Lj2g3v1196760.2, Lj4g3v1748290.1, Lj4g3v1748290.2.
- Uridine => UMP. dUTP + Uridine <=> dUDP + UMP (R02332). Catalysed by uridine kinase: Lj2g3v3319240.1, Lj2g3v3319240.2, Lj2g3v3319240.3, Lj1g3v3834320.1, Lj1g3v3834320.2, Lj4g3v1388350.1, Lj4g3v1388350.2, Lj4g3v1388350.3, Lj5g3v0412360.1, Lj5g3v0412360.2, Lj2g3v1196760.1, Lj0g3v0350949.1, Lj2g3v1196760.2, Lj4g3v1748290.1, Lj4g3v1748290.2.
- UDP => UMP. UDP + H2O <=> UMP + Orthophosphate (R00155, EC 3.6.1.5). Catalysed by apyrase: Lj2g3v1277850.1, Lj0g3v0157119.2, Lj0g3v0157119.1; apyrase: Lj1g3v3948060.1, Lj1g3v3945990.1.
- dUMP => dUDP. ATP + dUMP <=> ADP + dUDP (R02098, EC 2.7.4.9). Catalysed by dTMP kinase: Lj0g3v0036419.1, Lj5g3v1359430.1, Lj1g3v0886550.1.
- dUMP => Deoxyuridine. dUMP + H2O <=> Deoxyuridine + Orthophosphate (R02102, EC 3.1.3.5, 3.1.3.89). Catalysed by 5'/3'-nucleotidase: Lj1g3v3905660.1, Lj1g3v0084840.1, Lj3g3v0323360.1; 5'-deoxynucleotidase: Lj6g3v1048960.1, Lj2g3v1193030.1.
- Deoxyuridine => dUMP. ATP + Deoxyuridine <=> ADP + dUMP (R02099, EC 2.7.1.21). Catalysed by thymidine kinase: Lj0g3v0001899.1, Lj0g3v0089819.1, Lj6g3v1752980.1.
- dTMP => Thymidine. dTMP + H2O <=> Thymidine + Orthophosphate (R01569, EC 3.1.3.5, 3.1.3.89). Catalysed by 5'/3'-nucleotidase: Lj1g3v3905660.1, Lj1g3v0084840.1, Lj3g3v0323360.1; 5'-deoxynucleotidase: Lj6g3v1048960.1, Lj2g3v1193030.1.
- Thymidine => dTMP. ATP + Thymidine <=> ADP + dTMP (R01567, EC 2.7.1.21). Catalysed by thymidine kinase: Lj0g3v0001899.1, Lj0g3v0089819.1, Lj6g3v1752980.1.
- dTDP => dTMP. dTDP + H2O <=> dTMP + Orthophosphate (R02092, EC 3.6.1.5). Catalysed by apyrase: Lj2g3v1277850.1, Lj0g3v0157119.2, Lj0g3v0157119.1; apyrase: Lj1g3v3948060.1, Lj1g3v3945990.1.
- dTTP => dTDP. dTTP + H2O <=> dTDP + Orthophosphate (R02095, EC 3.6.1.5). Catalysed by apyrase: Lj2g3v1277850.1, Lj0g3v0157119.2, Lj0g3v0157119.1; apyrase: Lj1g3v3948060.1, Lj1g3v3945990.1.
- dTTP => dTMP. dTTP + H2O <=> dTMP + Diphosphate (R11323, EC 3.6.1.9). Catalysed by ectonucleotide pyrophosphatase/phosphodiesterase family member 1/3: Lj4g3v3015220.1, Lj2g3v0912060.2.
- UTP => UDP. UTP + H2O <=> UDP + Orthophosphate (R00159, EC 3.6.1.5). Catalysed by apyrase: Lj2g3v1277850.1, Lj0g3v0157119.2, Lj0g3v0157119.1; apyrase: Lj1g3v3948060.1, Lj1g3v3945990.1.
- UTP => UMP. UTP + H2O <=> UMP + Diphosphate (R00662, EC 3.6.1.9). Catalysed by ectonucleotide pyrophosphatase/phosphodiesterase family member 1/3: Lj4g3v3015220.1, Lj2g3v0912060.2.
- CTP => CMP. CTP + H2O <=> CMP + Diphosphate (R00515, EC 3.6.1.9). Catalysed by ectonucleotide pyrophosphatase/phosphodiesterase family member 1/3: Lj4g3v3015220.1, Lj2g3v0912060.2.
- Cytidine => CMP. ATP + Cytidine <=> ADP + CMP (R00513, EC 2.7.1.48). Catalysed by uridine kinase: Lj2g3v3319240.1, Lj2g3v3319240.2, Lj2g3v3319240.3, Lj1g3v3834320.1, Lj1g3v3834320.2, Lj4g3v1388350.1, Lj4g3v1388350.2, Lj4g3v1388350.3, Lj5g3v0412360.1, Lj5g3v0412360.2, Lj2g3v1196760.1, Lj0g3v0350949.1, Lj2g3v1196760.2, Lj4g3v1748290.1, Lj4g3v1748290.2.
- CMP => Cytidine. CMP + H2O <=> Cytidine + Orthophosphate (R00511, EC 3.1.3.5, 3.1.3.91). Catalysed by 5'/3'-nucleotidase: Lj1g3v3905660.1, Lj1g3v0084840.1, Lj3g3v0323360.1; 7-methylguanosine nucleotidase: Lj5g3v1697650.1, Lj5g3v1697650.2, Lj5g3v1697650.3.
- Cytidine => CMP. UTP + Cytidine <=> UDP + CMP (R00516). Catalysed by uridine kinase: Lj2g3v3319240.1, Lj2g3v3319240.2, Lj2g3v3319240.3, Lj1g3v3834320.1, Lj1g3v3834320.2, Lj4g3v1388350.1, Lj4g3v1388350.2, Lj4g3v1388350.3, Lj5g3v0412360.1, Lj5g3v0412360.2, Lj2g3v1196760.1, Lj0g3v0350949.1, Lj2g3v1196760.2, Lj4g3v1748290.1, Lj4g3v1748290.2.
- CMP <=> CDP. ATP + CMP <=> ADP + CDP (R00512, EC 2.7.4.14). Catalysed by UMP-CMP kinase: Lj3g3v3751960.1, Lj3g3v3751960.2, Lj3g3v3751960.3, Lj3g3v0618170.1.
- CDP => CMP. CDP + H2O <=> CMP + Orthophosphate (R00514, EC 3.6.1.5). Catalysed by apyrase: Lj2g3v1277850.1, Lj0g3v0157119.2, Lj0g3v0157119.1; apyrase: Lj1g3v3948060.1, Lj1g3v3945990.1.
- dCTP => dCMP. dCTP + H2O <=> dCMP + Diphosphate (R01668, EC 3.6.1.12). Catalysed by dCTP diphosphatase: Lj0g3v0107379.1, Lj4g3v1683160.1.
- dCMP => dUMP. dCMP + H2O <=> dUMP + Ammonia (R01663, EC 3.5.4.12). Catalysed by dCMP deaminase: Lj0g3v0284819.1.
- dCMP => Deoxycytidine. dCMP + H2O <=> Deoxycytidine + Orthophosphate (R01664, EC 3.1.3.5, 3.1.3.89). Catalysed by 5'/3'-nucleotidase: Lj1g3v3905660.1, Lj1g3v0084840.1, Lj3g3v0323360.1; 5'-deoxynucleotidase: Lj6g3v1048960.1, Lj2g3v1193030.1.
- dCMP <=> dCDP. ATP + dCMP <=> ADP + dCDP (R01665, EC 2.7.4.14). Catalysed by UMP-CMP kinase: Lj3g3v3751960.1, Lj3g3v3751960.2, Lj3g3v3751960.3, Lj3g3v0618170.1.
- 2'-Deoxy-5-hydroxymethylcytidine-5'-diphosphate => 2'-Deoxy-5-hydroxymethylcytidine-5'-triphosphate. 2'-Deoxy-5-hydroxymethylcytidine-5'-diphosphate + ATP <=> 2'-Deoxy-5-hydroxymethylcytidine-5'-triphosphate + ADP (R00139, EC 2.7.4.6). Catalysed by nucleoside-diphosphate kinase: Lj0g3v0046959.1, Lj2g3v2088270.1, Lj4g3v1389120.1, Lj0g3v0315449.1, Lj4g3v3003910.1.
- Deoxycytidine => Deoxyuridine. Deoxycytidine + H2O <=> Deoxyuridine + Ammonia (R02485, EC 3.5.4.5). Catalysed by cytidine deaminase: Lj2g3v0912020.1, Lj4g3v3015270.1.
- Cytidine => CMP. GTP + Cytidine <=> GDP + CMP (R00517, EC 2.7.1.48). Catalysed by uridine kinase: Lj2g3v3319240.1, Lj2g3v3319240.2, Lj2g3v3319240.3, Lj1g3v3834320.1, Lj1g3v3834320.2, Lj4g3v1388350.1, Lj4g3v1388350.2, Lj4g3v1388350.3, Lj5g3v0412360.1, Lj5g3v0412360.2, Lj2g3v1196760.1, Lj0g3v0350949.1, Lj2g3v1196760.2, Lj4g3v1748290.1, Lj4g3v1748290.2.
- Cytidine => CMP. dATP + Cytidine <=> dADP + CMP (R01548). Catalysed by uridine kinase: Lj2g3v3319240.1, Lj2g3v3319240.2, Lj2g3v3319240.3, Lj1g3v3834320.1, Lj1g3v3834320.2, Lj4g3v1388350.1, Lj4g3v1388350.2, Lj4g3v1388350.3, Lj5g3v0412360.1, Lj5g3v0412360.2, Lj2g3v1196760.1, Lj0g3v0350949.1, Lj2g3v1196760.2, Lj4g3v1748290.1, Lj4g3v1748290.2.
- Cytidine => Uridine. Cytidine + H2O <=> Uridine + Ammonia (R01878, EC 3.5.4.5). Catalysed by cytidine deaminase: Lj2g3v0912020.1, Lj4g3v3015270.1.
- Cytidine => CMP. dGTP + Cytidine <=> dGDP + CMP (R02091). Catalysed by uridine kinase: Lj2g3v3319240.1, Lj2g3v3319240.2, Lj2g3v3319240.3, Lj1g3v3834320.1, Lj1g3v3834320.2, Lj4g3v1388350.1, Lj4g3v1388350.2, Lj4g3v1388350.3, Lj5g3v0412360.1, Lj5g3v0412360.2, Lj2g3v1196760.1, Lj0g3v0350949.1, Lj2g3v1196760.2, Lj4g3v1748290.1, Lj4g3v1748290.2.
- Cytidine => CMP. dCTP + Cytidine <=> dCDP + CMP (R02371). Catalysed by uridine kinase: Lj2g3v3319240.1, Lj2g3v3319240.2, Lj2g3v3319240.3, Lj1g3v3834320.1, Lj1g3v3834320.2, Lj4g3v1388350.1, Lj4g3v1388350.2, Lj4g3v1388350.3, Lj5g3v0412360.1, Lj5g3v0412360.2, Lj2g3v1196760.1, Lj0g3v0350949.1, Lj2g3v1196760.2, Lj4g3v1748290.1, Lj4g3v1748290.2.
- Cytidine => CMP. dUTP + Cytidine <=> dUDP + CMP (R02372). Catalysed by uridine kinase: Lj2g3v3319240.1, Lj2g3v3319240.2, Lj2g3v3319240.3, Lj1g3v3834320.1, Lj1g3v3834320.2, Lj4g3v1388350.1, Lj4g3v1388350.2, Lj4g3v1388350.3, Lj5g3v0412360.1, Lj5g3v0412360.2, Lj2g3v1196760.1, Lj0g3v0350949.1, Lj2g3v1196760.2, Lj4g3v1748290.1, Lj4g3v1748290.2.
- CTP => CDP. CTP + H2O <=> CDP + Orthophosphate (R00569, EC 3.6.1.5). Catalysed by apyrase: Lj2g3v1277850.1, Lj0g3v0157119.2, Lj0g3v0157119.1; apyrase: Lj1g3v3948060.1, Lj1g3v3945990.1.
- P1,P4-Bis(5'-uridyl) tetraphosphate => UTP. P1,P4-Bis(5'-uridyl) tetraphosphate + H2O <=> UTP + UMP (R00969, EC 3.6.1.17). Catalysed by bis(5'-nucleosidyl)-tetraphosphatase: Lj2g3v0125090.1, Lj2g3v0125090.2.
- 3'-UMP => Uridine. 3'-UMP + H2O <=> Uridine + Orthophosphate (R01877, EC 3.1.3.6). Catalysed by 5'/3'-nucleotidase: Lj1g3v3905660.1, Lj1g3v0084840.1, Lj3g3v0323360.1.
- 3'-CMP => Cytidine. 3'-CMP + H2O <=> Cytidine + Orthophosphate (R02370, EC 3.1.3.6). Catalysed by 5'/3'-nucleotidase: Lj1g3v3905660.1, Lj1g3v0084840.1, Lj3g3v0323360.1.

## Modules complete in this genome
- Pyrimidine degradation, uracil => beta-alanine, thymine => 3-aminoisobutanoate (M00046)
- Pyrimidine ribonucleotide biosynthesis, UMP => UDP/UTP,CDP/CTP (M00052)
- Deoxyribonucleotide biosynthesis, ADP/GDP/CDP/UDP => dATP/dGTP/dCTP/dUTP (M00053)
- Pyrimidine deoxyribonucleotide biosynthesis, UDP => dTTP (M00938)
